MapMan bin: Secondary metabolism > terpenoids > methylerythritol phosphate (MEP) pathway > 4-hydroxy-3-methylbut-2-enyl diphosphate synthase
Species: Anthoceros agrestis
Database: MapMan bin assignment (PLAZA 5.0)
Identifier: 9.1.2.7
Parent bin: Secondary metabolism > terpenoids > methylerythritol phosphate (MEP) pathway

Genes assigned to this bin (1):
- AagrBONN_evm.TU.Sc2ySwM_117.2437
